Sulfur metabolism - Candidatus Xiphinematobacter sp. Idaho Grape
KEGG pathway xii00920
Organism: Candidatus Xiphinematobacter sp. Idaho Grape (Prokaryotes > Bacteria > Verrucomicrobiota > Xiphinematobacter)
Derived from the reference map by orthology, which does not show that the pathway is active here.
Class: Metabolism > Energy metabolism

Sulfur is an essential element for life and the metabolism of organic sulfur compounds plays an important role in the global sulfur cycle. Sulfur occurs in various oxidation states ranging from +6 in sulfate to -2 in sulfide (H2S). Sulfate reduction can occur in both an energy consuming assimilatory pathway and an energy producing dissimilatory pathway. The assimilatory pathway, which is found in a wide range of organisms, produces reduced sulfur compounds for the biosynthesis of S-containing amino acids and does not lead to direct excretion of sulfide. In the dissimilatory pathway, which is restricted to obligatory anaerobic bacterial and archaeal lineages, sulfate (or sulfur) is the terminal electron acceptor of the respiratory chain producing large quantities of inorganic sulfide. Both pathways start from the activation of sulfate by reaction with ATP to form adenylyl sulfate (APS). In the assimilatory pathway APS is converted to 3'-phosphoadenylyl sulfate (PAPS) and then reduced to sulfite, and sulfite is further reduced to sulfide by the assimilatory sulfite reductase. In the dissimilatory pathway APS is directly reduced to sulfite, and sulfite is further reduced to sulfide by the dissimilatory sulfite reductase. The capacity for oxidation of sulfur is quite widespread among bacteria and archaea, comprising phototrophs and chemolithoautotrophs. The SOX (sulfur-oxidation) system is a well-known sulfur oxidation pathway and is found in both photosynthetic and non-photosynthetic sulfur-oxidizing bacteria. Green sulfur bacteria and purple sulfur bacteria carry out anoxygenic photosynthesis with reduced sulfur compounds such as sulfide and elemental sulfur, as well as thiosulfate (in some species with the SOX system), as the electron donor for photoautotrophic growth. In some chemolithoautotrophic sulfur oxidizers (such as Thiobacillus denitrificans), it has been suggested that dissimilatory sulfur reduction enzymes operate in the reverse direction, forming a sulfur oxidation pathway from sulfite to APS and then to sulfate.

## Reactions
- Sulfite <=> Hydrogen sulfide. Hydrogen sulfide + 3 NADP+ + 3 H2O <=> Sulfite + 3 NADPH + 3 H+ (R00858, EC 1.8.1.2). Catalysed by sulfite reductase (NADPH) flavoprotein alpha-component: cysJ (AMD24_00084).
- 3'-Phosphoadenylyl sulfate => Adenylyl sulfate. 3'-Phosphoadenylyl sulfate + H2O <=> Adenylyl sulfate + Orthophosphate (R00508, EC 3.1.3.7). Catalysed by bifunctional oligoribonuclease and PAP phosphatase NrnA: nrnA (AMD24_00141).

## Other genes on the map
- ssuA (AMD24_00259): Putative aliphatic sulfonates-binding protein precursor [K15553]
- cmpB (AMD24_00257): Bicarbonate transport system permease protein CmpB [K15554]
- cmpD (AMD24_00258): Bicarbonate transport ATP-binding protein CmpD [K15555; EC 7.6.2.14]
